Organism: Malus domestica
Source: MapMan bin assignment (PLAZA 5.0)

Genes assigned to this bin (4):
MD17G1235000, MD03G1234800, MD17G1234900, MD11G1255300

MapMan bin: Amino acid metabolism > degradation > aromatic amino acid > tyrosine > tyrosine aminotransferase (TAT)
Identifier: 4.2.8.4.1
Parent bin: Amino acid metabolism > degradation > aromatic amino acid > tyrosine
